Phosphatidylserine biosynthesis in Rhinopithecus roxellana

Class: Phospholipid metabolism. Proteins placed by automatic annotation (unreviewed entries).

Member: L-serine-phosphatidylethanolamine phosphatidyltransferase (EC 2.7.8.29). Genes: PTDSS2 (A0A2K6Q6E4)
  a 1,2-diacyl-sn-glycero-3-phosphoethanolamine + L-serine = a 1,2-diacyl-sn-glycero-3-phospho-L-serine + ethanolamine [RHEA:27606]
  1-hexadecanoyl-2-(4Z,7Z,10Z,13Z,16Z,19Z-docosahexaenoyl)-sn-glycero-3-phosphoethanolamine + L-serine = 1-hexadecanoyl-2-(4Z,7Z,10Z,13Z,16Z,19Z-docosahexaenoyl)-sn-glycero-3-phosphoserine + ethanolamine [RHEA:41488]
  1-(1Z-octadecenyl)-2-(5Z,8Z,11Z,14Z- eicosatetraenoyl)-sn-glycero-3-phosphoethanolamine + L-serine = 1-(1Z-octadecenyl)-2-(5Z,8Z,11Z,14Z-eicosatetraenoyl)-sn-glycero-3-phospho-L-serine + ethanolamine [RHEA:41604]
  1-(1Z-octadecenyl)-2-(9Z-octadecenoyl)-sn-glycero-3-phosphoethanolamine + L-serine = 1-(1Z-octadecenyl)-2-(9Z-octadecenoyl)-sn-glycero-3-phospho-L-serine + ethanolamine [RHEA:41600]
  1-octadecanoyl-2-(4Z,7Z,10Z,13Z,16Z,19Z-docosahexaenoyl)-sn-glycero-3-phosphoethanolamine + L-serine = 1-octadecanoyl-2-(4Z,7Z,10Z,13Z,16Z,19Z-docosahexaenoyl)-sn-glycero-3-phosphoserine + ethanolamine [RHEA:41492]
  1-octadecanoyl-2-(9Z-octadecenoyl)-sn-glycero-3-phosphoethanolamine + L-serine = 1-octadecanoyl-2-(9Z-octadecenoyl)-sn-glycero-3-phospho-L-serine + ethanolamine [RHEA:40795]
  1-(1Z-octadecenyl)-2-(4Z,7Z,10Z,13Z,16Z,19Z-docosahexaenoyl)-sn-glycero-3-phosphoethanolamine + L-serine = 1-(1Z-octadecenyl)-2-(4Z,7Z,10Z,13Z,16Z,19Z-docosahexaenoyl)-sn-glycero-3-phospho-L-serine + ethanolamine [RHEA:41496]
  1-octadecanoyl-2-(5Z,8Z,11Z,14Z)-eicosatetraenoyl-sn-glycero-3-phosphoethanolamine + L-serine = 1-octadecanoyl-2-(5Z,8Z,11Z,14Z)-eicosatetraenoyl-sn-glycero-3-phosphoserine + ethanolamine [RHEA:41500]
  1-hexadecanoyl-2-(9Z-octadecenoyl)-sn-glycero-3-phosphoethanolamine + L-serine = 1-hexadecanoyl-2-(9Z-octadecenoyl)-sn-glycero-3-phospho-L-serine + ethanolamine [RHEA:41484]
Member: L-serine-phosphatidylethanolamine phosphatidyltransferase (EC 2.7.8.29). Genes: PTDSS1 (A0A2K6PVZ2)
  a 1,2-diacyl-sn-glycero-3-phosphoethanolamine + L-serine = a 1,2-diacyl-sn-glycero-3-phospho-L-serine + ethanolamine [RHEA:27606]
  a 1,2-diacyl-sn-glycero-3-phosphocholine + L-serine = a 1,2-diacyl-sn-glycero-3-phospho-L-serine + choline [RHEA:45088]
